Murein Biosynthesis in Marinobacter lipolyticus SM19
Subsystem of EMBL GEMs Marinobacter lipolyticus SM19, a genome-scale metabolic model of Marinobacter lipolyticus SM19. It holds 12 reactions and 8 genes.
The model file names no subsystems; reactions are grouped by the subsystem or pathway that their identifiers have in BiGG, VMH, KEGG or MetaCyc, so a group may be only a fragment of its pathway.

- H2O + Two linked disacharide pentapeptide and tripeptide murein units (uncrosslinked, middle of chain) => D-Alanine + Two linked disacharide tetrapeptide and tripeptide murein units (uncrosslinked, middle of chain) in the periplasm. Murein D,D-carboxypeptidase (murein5p3p) (periplasm) (EC 3.4.16.4), encoded by WP_012138936.1 or WP_082446201.1.
- H2O + Two linked disacharide tetrapeptide and tripeptide murein units (uncrosslinked, middle of chain) => D-Alanine + Two linked disacharide tripeptide murein units (uncrosslinked, middle of chain) in the periplasm. Murein L,D-carboxypeptidase (murein4p3p) (periplasm) (EC 3.4.17.13), no gene assigned.
- 2 Undecaprenyl-diphospho-N-acetylmuramoyl-(N-acetylglucosamine)-L-ala-D-glu-meso-2,6-diaminopimeloyl-D-ala-D-ala [cytosol] => 2 H+ [cytosol] + 2 Undecaprenyl diphosphate [cytosol] + Two linked disacharide pentapeptide murein units (uncrosslinked, middle of chain) [periplasm]. Murein polymerizing transglycosylase, encoded by WP_012139314.1 or WP_036192436.1 or (WP_012139314.1 and WP_012139693.1) or (WP_012139693.1 and WP_036192436.1).
- Two linked disacharide pentapeptide murein units (uncrosslinked, middle of chain) => D-Alanine + Two disacharide linked murein units, pentapeptide crosslinked tetrapeptide (A2pm->D-ala) (middle of chain) in the periplasm. Murein crosslinking transpeptidase 1A:(A2pm->D-ala) (periplasm), encoded by WP_012138986.1 or WP_012139314.1 or WP_036191717.1 or WP_036192436.1.
- H2O + Two disacharide linked murein units, pentapeptide crosslinked tetrapeptide (A2pm->D-ala) (middle of chain) => D-Alanine + Two disacharide linked murein units, tetrapeptide corsslinked tetrapeptide (A2pm->D-ala) (middle of chain) in the periplasm. Murein D,D-carboxypeptidase (murein5px4p) (periplasm) (EC 3.4.16.4), encoded by WP_012138936.1 or WP_082446201.1.
- Two linked disacharide pentapeptide murein units (uncrosslinked, middle of chain) => D-Alanyl-D-alanine + Two disacharide linked murein units, pentapeptide corsslinked tripeptide (A2pm->A2pm) (middle of chain) in the periplasm. Murein crosslinking transpeptidase 1B:(A2pm->A2pm) (periplasm), encoded by WP_012139314.1 or WP_036192436.1.
- H2O + Two linked disacharide pentapeptide murein units (uncrosslinked, middle of chain) => D-Alanine + Two linked disacharide pentapeptide and tetrapeptide murein units (uncrosslinked, middle of chain) in the periplasm. Murein D,D-carboxypeptidase (murein5p5p) (periplasm) (EC 3.4.16.4), encoded by WP_012138936.1 or WP_082446201.1.
- H2O + Two linked disacharide pentapeptide and tetrapeptide murein units (uncrosslinked, middle of chain) => D-Alanine + Two linked disacharide tetrapeptide murein units (uncrosslinked, middle of chain) in the periplasm. Murein D,D-carboxypeptidase (murein5p4p) (periplasm) (EC 3.4.16.4), encoded by WP_012138936.1 or WP_082446201.1.
- H2O + Two linked disacharide tetrapeptide murein units (uncrosslinked, middle of chain) => D-Alanine + Two linked disacharide tetrapeptide and tripeptide murein units (uncrosslinked, middle of chain) in the periplasm. Murein L,D-carboxypeptidase (murein4p4p) (periplasm) (EC 3.4.17.13), no gene assigned.
- Undecaprenyl-diphospho-N-acetylmuramoyl-(N-acetylglucosamine)-L-ala-D-glu-meso-2,6-diaminopimeloyl-D-ala-D-ala [cytosol] + Two linked disacharide pentapeptide murein units (uncrosslinked, middle of chain) [periplasm] => H+ [cytosol] + Undecaprenyl diphosphate [cytosol] + Three linked disacharide pentapeptide murein units (uncrosslinked, middle of chain) [periplasm]. Murein polymerizing transglycosylase 2 (three linked units), encoded by WP_012136491.1 or WP_012139314.1 or WP_036192436.1 or (WP_012139314.1 and WP_012139693.1) or (WP_012139693.1 and WP_036192436.1).
- Three linked disacharide pentapeptide murein units (uncrosslinked, middle of chain) => 2 D-Alanine + Three disacharide linked murein units (pentapeptide crosslinked tetrapeptide (A2pm->D-ala) tetrapeptide corsslinked tetrapeptide (A2pm->D-ala)) (middle of chain) in the periplasm. Murein crosslinking transpeptidase 1A:(A2pm->D-ala) (periplasm), encoded by WP_012138986.1 or WP_012139314.1 or WP_036191717.1 or WP_036192436.1.
- H2O + Three disacharide linked murein units (pentapeptide crosslinked tetrapeptide (A2pm->D-ala) tetrapeptide corsslinked tetrapeptide (A2pm->D-ala)) (middle of chain) => D-Alanine + Three disacharide linked murein units (tetrapeptide crosslinked tetrapeptide (A2pm->D-ala) & tetrapeptide corsslinked tetrapeptide (A2pm->D-ala)) (middle of chain) in the periplasm. Murein D,D-carboxypeptidase (murein5px4px4p) (periplasm) (EC 3.4.16.4), encoded by WP_012138936.1 or WP_082446201.1.